Organism: Zostera marina
Source: MapMan bin assignment (PLAZA 5.0)

Genes assigned to this bin (3):
- Zosma01g22760
- Zosma04g09060
- Zosma06g25090

MapMan bin: Cellular respiration > oxidative phosphorylation > ATP synthase complex > membrane MF0 subcomplex > subunit g
Identifier: 2.4.6.1.5
Parent bin: Cellular respiration > oxidative phosphorylation > ATP synthase complex > membrane MF0 subcomplex
